# Atrazine degradation - Streptomyces flavusporus
KEGG pathway sflu00791
Organism: Streptomyces flavusporus (Prokaryotes > Bacteria > Actinomycetota > Streptomyces)
The steps and any description are KEGG's general ones. This genome's genes are matched to them by orthology.
Only part of this genome's gene assignments is listed here.
Class: Metabolism > Xenobiotics biodegradation and metabolism

[Reactions]
* Urea-1-carboxylate => CO2. Urea-1-carboxylate + H2O <=> 2 CO2 + 2 Ammonia (R00005, EC 3.5.1.54). Catalysed by allophanate hydrolase: atzF (ACKTSN_37095).
